A KEGG organism pathway
Organism: Empedobacter brevis (Prokaryotes > Bacteria > Bacteroidota > Empedobacter)
Projected from a reference pathway through KEGG orthologs, so not all of it need apply to this organism.

Reaction sequence 1:
(1) 5-Phospho-alpha-D-ribose 1-diphosphate <=> 1-(5-Phospho-D-ribosyl)-ATP. 1-(5-Phospho-D-ribosyl)-ATP + Diphosphate <=> ATP + 5-Phospho-alpha-D-ribose 1-diphosphate (R01071, EC 2.4.2.17). Catalysed by ATP phosphoribosyltransferase: F0358_06410.
(2) 1-(5-Phospho-D-ribosyl)-ATP => Phosphoribosyl-AMP. 1-(5-Phospho-D-ribosyl)-ATP + H2O <=> Phosphoribosyl-AMP + Diphosphate (R04035, EC 3.6.1.31). Catalysed by phosphoribosyl-AMP cyclohydrolase / phosphoribosyl-ATP pyrophosphohydrolase: hisE (F0358_01010), F0358_06370.
(3) Phosphoribosyl-AMP => 5-(5-Phospho-D-ribosylaminoformimino)-1-(5-phosphoribosyl)-imidazole-4-carboxamide. Phosphoribosyl-AMP + H2O <=> 5-(5-Phospho-D-ribosylaminoformimino)-1-(5-phosphoribosyl)-imidazole-4-carboxamide (R04037, EC 3.5.4.19). Catalysed by phosphoribosyl-AMP cyclohydrolase / phosphoribosyl-ATP pyrophosphohydrolase: hisE, F0358_06370.
(4) 5-(5-Phospho-D-ribosylaminoformimino)-1-(5-phosphoribosyl)-imidazole-4-carboxamide <=> N-(5'-Phospho-D-1'-ribulosylformimino)-5-amino-1-(5''-phospho-D-ribosyl)-4-imidazolecarboxamide (R04640, EC 5.3.1.16). Catalysed by phosphoribosylformimino-5-aminoimidazole carboxamide ribotide isomerase: hisA (F0358_06380).
(5) N-(5'-Phospho-D-1'-ribulosylformimino)-5-amino-1-(5''-phospho-D-ribosyl)-4-imidazolecarboxamide => D-erythro-1-(Imidazol-4-yl)glycerol 3-phosphate. N-(5'-Phospho-D-1'-ribulosylformimino)-5-amino-1-(5''-phospho-D-ribosyl)-4-imidazolecarboxamide + L-Glutamine <=> D-erythro-1-(Imidazol-4-yl)glycerol 3-phosphate + 1-(5'-Phosphoribosyl)-5-amino-4-imidazolecarboxamide + L-Glutamate (R04558, EC 4.3.2.10). Catalysed by imidazole glycerol-phosphate synthase subunit HisF: hisF (F0358_06375); imidazole glycerol-phosphate synthase subunit HisH: hisH (F0358_06390).
(6) D-erythro-1-(Imidazol-4-yl)glycerol 3-phosphate => 3-(Imidazol-4-yl)-2-oxopropyl phosphate. D-erythro-1-(Imidazol-4-yl)glycerol 3-phosphate <=> 3-(Imidazol-4-yl)-2-oxopropyl phosphate + H2O (R03457, EC 4.2.1.19). Catalysed by imidazoleglycerol-phosphate dehydratase / histidinol-phosphatase: hisB (F0358_06395).
(7) 3-(Imidazol-4-yl)-2-oxopropyl phosphate <=> L-Histidinol phosphate. L-Histidinol phosphate + 2-Oxoglutarate <=> 3-(Imidazol-4-yl)-2-oxopropyl phosphate + L-Glutamate (R03243, EC 2.6.1.9). Catalysed by histidinol-phosphate aminotransferase: hisC (F0358_06400).
(8) L-Histidinol phosphate => L-Histidinol. L-Histidinol phosphate + H2O <=> L-Histidinol + Orthophosphate (R03013, EC 3.1.3.15). Catalysed by imidazoleglycerol-phosphate dehydratase / histidinol-phosphatase: hisB.
(9) L-Histidinol => L-Histidinal. L-Histidinol + NAD+ <=> L-Histidinal + NADH + H+ (R03012, EC 1.1.1.23). Catalysed by histidinol dehydrogenase: hisD (F0358_06405).
(10) L-Histidinal => L-Histidine. L-Histidinal + H2O + NAD+ <=> L-Histidine + NADH + H+ (R01163, EC 1.1.1.23). Catalysed by histidinol dehydrogenase: hisD.

Reaction sequence 2 (genes listed for only part of it):
(1) L-Histidine => Urocanate. L-Histidine <=> Urocanate + Ammonia (R01168, EC 4.3.1.3). Catalysed by histidine ammonia-lyase: hutH (F0358_06640), F0358_16745.
(2) Urocanate => 4-Imidazolone-5-propanoate. 4-Imidazolone-5-propanoate <=> Urocanate + H2O (R02914, EC 4.2.1.49). Catalysed by urocanate hydratase: F0358_06625.
(3) 4-Imidazolone-5-propanoate => N-Formimino-L-glutamate. 4-Imidazolone-5-propanoate + H2O <=> N-Formimino-L-glutamate (R02288, EC 3.5.2.7). Catalysed by imidazolonepropionase: F0358_08660.
(4) N-Formimino-L-glutamate => N-Formyl-L-glutamate. Reaction R02286. No gene is listed for this step.
(5) N-Formyl-L-glutamate => L-Glutamate. Reaction R00525. No gene is listed for this step.
- Alternative to steps 4-5: N-Formimino-L-glutamate => L-Glutamate. N-Formimino-L-glutamate + H2O <=> L-Glutamate + Formamide (R02285, EC 3.5.3.8). Catalysed by formiminoglutamase: hutG (F0358_06795).

Further reactions:
- Imidazole-4-acetaldehyde => Imidazole-4-acetate. Imidazole-4-acetaldehyde + NAD+ + H2O <=> Imidazole-4-acetate + NADH + H+ (R04065, EC 1.2.1.3). Catalysed by aldehyde dehydrogenase (NAD+): F0358_13815.

This pathway is Histidine metabolism - Empedobacter brevis.
KEGG pathway ebv00340
Class: Metabolism > Amino acid metabolism

Modules complete in this genome:
- Histidine biosynthesis, PRPP => histidine (M00026)
- Histidine degradation, histidine => N-formiminoglutamate => glutamate (M00045)
